A KEGG organism pathway
Organism: Ferrovum myxofaciens (Prokaryotes > Bacteria > Betaproteobacteria > Ferrovum)
Derived from the reference map by orthology, which does not show that the pathway is active here.

Reaction sequence 1 (genes listed for only part of it):
Step 1: Pyruvate => (R)-2-Methylmalate. Reaction R07399. No gene is listed for this step.
Step 2: (R)-2-Methylmalate <=> 2-Methylmaleate. (R)-2-Methylmalate <=> 2-Methylmaleate + H2O (R03896, EC 4.2.1.35). Catalysed by 3-isopropylmalate/(R)-2-methylmalate dehydratase large subunit: leuC (HO273_13495); 3-isopropylmalate/(R)-2-methylmalate dehydratase small subunit: leuD (HO273_13500).
Step 3: 2-Methylmaleate <=> D-erythro-3-Methylmalate. 2-Methylmaleate + H2O <=> D-erythro-3-Methylmalate (R03898, EC 4.2.1.35). Catalysed by 3-isopropylmalate/(R)-2-methylmalate dehydratase large subunit: leuC; 3-isopropylmalate/(R)-2-methylmalate dehydratase small subunit: leuD.
Step 4: D-erythro-3-Methylmalate <=> 2-Oxobutanoate. 2-Oxobutanoate + CO2 + NADH + H+ <=> D-erythro-3-Methylmalate + NAD+ (R00994, EC 1.1.1.85). Catalysed by 3-isopropylmalate dehydrogenase: leuB (HO273_12410).

Further reactions:
  Pyruvate => (S)-2-Acetolactate. (S)-2-Acetolactate + CO2 <=> 2 Pyruvate (R00226, EC 2.2.1.6). Catalysed by acetolactate synthase I/II/III large subunit: HO273_03720; acetolactate synthase I/III small subunit: ilvN (HO273_03715).
  Propanoyl-CoA + Glyoxylate <=> L-erythro-3-Methylmalyl-CoA (R00934, EC 4.1.3.24). Catalysed by malyl-CoA/(S)-citramalyl-CoA lyase: HO273_03895.
  Itaconate <=> Itaconyl-CoA. ATP + Itaconate + CoA <=> ADP + Orthophosphate + Itaconyl-CoA (R02404, EC 6.2.1.5). Catalysed by succinyl-CoA synthetase alpha subunit: sucD (HO273_09335); succinyl-CoA synthetase beta subunit: sucC (HO273_09330).
  (3S)-Citramalyl-CoA <=> Pyruvate. (3S)-Citramalyl-CoA <=> Acetyl-CoA + Pyruvate (R00237, EC 4.1.3.25). Catalysed by malyl-CoA/(S)-citramalyl-CoA lyase: HO273_03895.

This pathway is C5-Branched dibasic acid metabolism - Ferrovum myxofaciens.
KEGG pathway fmy00660
Class: Metabolism > Carbohydrate metabolism
